Organism: Thermococcus nautili. Proteins placed by automatic annotation (unreviewed entries).

Sub-pathway: S-adenosylmethioninamine from S-adenosyl-L-methionine
Step 1 of 1: adenosylmethionine decarboxylase (EC 4.1.1.50). Genes: speH (BD01_1390, W8P2I1)
  S-adenosyl-L-methionine + H(+) = S-adenosyl 3-(methylsulfanyl)propylamine + CO2 [RHEA:15981]

Pathway: S-adenosylmethioninamine biosynthesis (amine and polyamine biosynthesis) in Thermococcus nautili.
